Galactose metabolism in Paludibacter jiangxiensis

Class: Carbohydrate metabolism. Proteins placed by automatic annotation (unreviewed entries).

Member: galactokinase (EC 2.7.1.6). Genes: galK (PJIAN_1338, A0A161LCT9)
  alpha-D-galactose + ATP = alpha-D-galactose 1-phosphate + ADP + H(+) [RHEA:13553]
Member: UDP-glucose 4-epimerase (EC 5.1.3.2). Genes: PJIAN_11041 (A0A161LE57)
  UDP-alpha-D-glucose = UDP-alpha-D-galactose [RHEA:22168]
